HINT1: predicted functional interactions
Reactome functional interaction network. Organism: Homo sapiens.

- HINT1 has a predicted functional interaction (classifier score) with EWSR1 (0.91), SOD1 (0.90), USP40 (0.91).